5-phospho-alpha-D-ribose 1-diphosphate biosynthesis in Candidatus Liberibacter solanacearum

Class: Metabolic intermediate biosynthesis. Proteins placed by automatic annotation (unreviewed entries).

Sub-pathway: 5-phospho-alpha-D-ribose 1-diphosphate from D-ribose 5-phosphate (route I)
Step 1 of 1: ribose-phosphate diphosphokinase (EC 2.7.6.1). Genes: prs (DJ66_1019, A0A0F4VLK7)
  D-ribose 5-phosphate + ATP = 5-phospho-alpha-D-ribose 1-diphosphate + AMP + H(+) [RHEA:15609]
